Target: Pgm2
Organism: Rattus norvegicus (translated from human by orthology)
Identifier: F7FLB2

Regulation collected from pathway and interaction resources:
A0A0G2JSI8 regulates transcription of Pgm2 [HTRIdb; PMID 20610535]